One subsystem of EMBL GEMs Clostridium kluyveri DSM 555, a genome-scale metabolic model of Clostridium kluyveri DSM 555: 5 reactions and 2 genes.
The model file names no subsystems; reactions are grouped by the subsystem or pathway that their identifiers have in BiGG, VMH, KEGG or MetaCyc, so a group may be only a fragment of its pathway.

- FADH2 + O2 + 4-Hydroxyphenylacetate => FAD + H2O + 3-4-Dihydroxyphenylacetate in the cytosol. 4 hydroxyphenylacetate 3 monooxygenase FADH2 (EC 1.14.14.9), no gene assigned.
- O2 + 3-4-Dihydroxyphenylacetate => H+ + 2-Hydroxy-5-carboxymethylmuconate-Semialdehyde in the cytosol. 3 4 dihydroxyphenylacetate 2 3 dioxygenase (EC 1.13.11.15), encoded by WP_012102561.1.
- H2O + NAD+ + 2-Hydroxy-5-carboxymethylmuconate-Semialdehyde => 2 H+ + NADH + 5-Carboxymethyl-2-hydroxymuconate in the cytosol. 4 carboxy 2 hydroxymuconate 6 semialdehyde dehydrogenase (EC 1.2.1.60), no gene assigned.
- 5-Carboxymethyl-2-hydroxymuconate => 5-Carboxy-2-oxohept-3-enedioate in the cytosol. 5 carboxymethyl 2 hydroxymuconate delta isomerase (EC 5.3.3.10), no gene assigned.
- H+ + 5-Carboxy-2-oxohept-3-enedioate => CO2 + 2-Hydroxyhepta-2-4-dienedioate in the cytosol. 5 carboxy 2 oxohept 3 enedioate decarboxylation, encoded by WP_012102723.1.

Subsystem: 4 hydroxyphenylacetate catabolism